Organism: Trifolium pratense
Source: MapMan bin assignment (PLAZA 5.0)

Phase (3):
TPR.G13098, TPR.G32324, TPR.G9733

Transfer phase (8):
TPR.G18837, TPR.G18859, TPR.G19456, TPR.G19472, TPR.G19532, TPR.G22284, TPR.G32192, TPR.G6596

MapMan bin: Coenzyme metabolism > iron-sulfur cluster assembly machinery > cytosolic CIA system
Identifier: 7.11.3
Parent bin: Coenzyme metabolism > iron-sulfur cluster assembly machinery
Child terms with annotated genes: Coenzyme metabolism > iron-sulfur cluster assembly machinery > cytosolic CIA system > assembly phase (3); Coenzyme metabolism > iron-sulfur cluster assembly machinery > cytosolic CIA system > transfer phase (8)
